Organism: Oryza brachyantha

Inferred computationally, by protein orthology, from the curated rice pathway; names of forms and residue numbers follow that pathway's proteins.

Steps, following the curated links (steps without a link are placed after those that make their inputs):

(1) Phenylalanine ammonia-lyase
Inputs: L-Phe
Outputs: NH3 + trans-cinnamate
Location: cytosol
Catalysed by: phenylalanine ammonia-lyase, phenylalanine ammonia-lyase activity (EC 4.3.1.24)
Where:
  L-Phe = L-phenylalanine zwitterion
  trans-cinnamate = trans-cinnamic acid
  phenylalanine ammonia-lyase = any of OB04G25930, OB02G32100, LOC102718239, OB04G25950, LOC102717680, OB02G32080, OB05G25140
Follows, from another pathway: aromatic amino acid transferase
Followed by: step 2

(2) Trans-cinnamate 4-monooxygenase
Inputs: trans-cinnamate + O2 + NADPH + H+
Outputs: H2O + NADP+ + 4-coumarate
Location: cytosol
Catalysed by: OB05G20180, trans-cinnamate 4-monooxygenase activity (EC 1.14.14.91)
Where:
  4-coumarate = trans-4-coumaric acid

(3) ferulate+coenzyme A+ATP->feruloyl-CoA+AMP+diphosphate
Inputs: ATP + CoA-SH + ferulate
Outputs: AMP + PPi + feruloyl-CoA
Location: cytosol
Catalysed by: AMP-binding domain containing protein (LOC_OS02G46970.1), CoA-ligase activity
Where:
  CoA-SH = coenzyme A(4-)
  ferulate = trans-ferulic acid
  feruloyl-CoA = trans-feruloyl-CoA
  AMP-binding domain containing protein (LOC_OS02G46970.1) = any of OB02G36060, LOC102704165

(4) caffeate+coenzyme A+ATP->caffeoyl-CoA+AMP+diphosphate
Inputs: ATP + CoA-SH + caffeate
Outputs: AMP + PPi + caffeoyl-CoA
Location: cytosol
Catalysed by: AMP-binding domain containing protein (LOC_OS02G46970.1), CoA-ligase activity
Where:
  caffeate = cis-caffeic acid

Genes (10): LOC102704165, LOC102717680, LOC102718239, OB02G32080, OB02G32100, OB02G36060, OB04G25930, OB04G25950, OB05G20180, OB05G25140

Name of the pathway: Suberin biosynthesis
Plant Reactome R-OBR-1119418; GO: suberin biosynthetic process (GO:0010345)

Parent pathway: Secondary metabolism